Organism: Haloferax marinisediminis. Proteins placed by automatic annotation (unreviewed entries).

Sub-pathway: FMN from riboflavin (CTP route)
Step 1 of 1: CTP-dependent riboflavin kinase (EC 2.7.1.161). Genes: ribK (GJR98_01915, A0A6G1YYX8)
  riboflavin + CTP = CDP + FMN + H(+) [RHEA:25021]

Pathway: FMN biosynthesis (cofactor biosynthesis) in Haloferax marinisediminis.
